Pathway: Protein export - Klebsiella pasteurii
KEGG pathway kpas03060
Organism: Klebsiella pasteurii (Prokaryotes > Bacteria > Enterobacteria > Klebsiella)
Genes are placed on KEGG's reference pathway by orthology. The organism may not use every step.
Class: Genetic Information Processing > Folding, sorting and degradation

The protein export is the active transport of proteins from the cytoplasm to the exterior of the cell, or to the periplasmic compartment in Gram-negative bacteria. The sec dependent pathway is the general protein export system that transports newly synthesized proteins into or across the cell membrane. The translocation channel is formed from a conserved trimeric membrane protein complex, called the Sec61/SecY complex. The twin-arginine translocation (Tat) pathway is another protein transport system that transports folded proteins in bacteria, archaea, and chloroplasts. Many Tat systems comprise three functionally different membrane proteins, TatA, TatB, and TatC, but TatA and TatE seem to have overlapping functions, with TatA having by far the more important role.

## Genes
  ffs (LUW96_13180): signal recognition particle 4.5S RNA [K01983]
  secA (LUW96_11240): preprotein translocase subunit SecA [K03070; EC 7.4.2.8]
  secB (LUW96_05755): protein-export chaperone SecB [K03071]
  secD (LUW96_12785): preprotein translocase subunit SecD [K03072]
  secE (LUW96_07940): preprotein translocase subunit SecE [K03073]
  secF (LUW96_12790): preprotein translocase subunit SecF [K03074]
  secG (LUW96_03675): preprotein translocase subunit SecG [K03075]
  secY (LUW96_04270): preprotein translocase subunit SecY [K03076]
  lepB (LUW96_28205): signal peptidase I [K03100; EC 3.4.21.89]
  lspA (LUW96_10810): signal peptidase II [K03101; EC 3.4.23.36]
  ffh (LUW96_00120): signal recognition particle protein [K03106; EC 3.6.5.4]
  ftsY (LUW96_04925): signal recognition particle-docking protein FtsY [K03110]
  tatA (LUW96_07800): sec-independent protein translocase protein TatA [K03116]
  tatB (LUW96_07805): sec-independent protein translocase protein TatB [K03117]
  tatC (LUW96_07810): sec-independent protein translocase protein TatC [K03118]
  yajC (LUW96_12780): preprotein translocase subunit YajC [K03210]
  yidC (LUW96_06540): membrane protein insertase YidC [K03217]
  tatE (LUW96_14890): sec-independent protein translocase protein TatE [K03425]
  secM (LUW96_11235): secretion monitor [K13301]
